Salmonella enterica subsp. enterica serovar Enteritidis str. EC20121812
============================================================

Carbohydrate-active enzymes of this genome, by CAZy family (locus or protein name [GenBank protein]).
Taxonomy ID: 1412571
Lineage: cellular organisms; Bacteria; Pseudomonadati; Pseudomonadota; Gammaproteobacteria; Enterobacterales; Enterobacteriaceae; Salmonella; Salmonella enterica; Salmonella enterica subsp. enterica; Salmonella enterica subsp. enterica serovar Enteritidis
Glycoside Hydrolases (GH) in 46 proteins; GlycosylTransferases (GT) in 43 proteins; Carbohydrate Esterases (CE) in 3 proteins; Carbohydrate-Binding Modules (CBM) in 12 proteins

GH1 (2): AV49_16550 [AHU63046.1]; AV49_20690 [AHU63748.1]
GH3 (2): AV49_12245 [AHU62318.1]; AV49_10670 [AHU62048.1]
GH4 (2): AV49_23565 [AHU64207.1]; AV49_10005 [AHU61935.1]
GH8 (1): AV49_19755 [AHU63590.1]
GH13 (4): AV49_06080 [AHU61261.1]; AV49_24300 [AHU64337.1]; AV49_08685 [AHU61701.1]; AV49_20050 (MalS) [AHU63640.1]
GH18+CBM5 (1): AV49_00095 [AHU60254.1]
GH19 (1): AV49_06735 (fragment) [AHU61370.1]
GH19+CBM73 (1): AV49_01370 [AHU60473.1]
GH23 (5): AV49_25090 [AHU64457.1]; AV49_07185 (EmtA) [AHU61443.1]; AV49_14520 [AHU62694.1]; AV49_15555 [AHU62870.1]; AV49_16930 (MltC) [AHU63108.1]
GH23+CBM50+CBM50 (1): AV49_01510 (MltD) [AHU60495.1]
GH24 (2): AV49_19680 (fragment) [AHU63578.1]; AV49_06640 [AHU61358.1]
GH31 (3): AV49_22035 [AHU63959.1]; AV49_20520 [AHU63726.1]; AV49_00230 [AHU60277.1]
GH33 (1): AV49_10420 [AHU62008.1]
GH37 (2): AV49_07200 (TreA) [AHU61446.1]; AV49_19670 (TreF) [AHU63576.1]
GH43 (1): AV49_00885 [AHU60385.1]
GH73 (2): AV49_20040 [AHU63639.1]; AV49_10825 (FlgJ) [AHU62075.1]
GH77 (1): AV49_19195 (MalQ) [AHU63489.1]
GH102 (1): AV49_16190 (MltA) [AHU62985.1]
GH103 (1): AV49_15300 [AHU62822.1]
GH105 (1): AV49_06365 [AHU61307.1]
GH108 (2): AV49_00085 [AHU60252.1]; AV49_08140 [AHU61602.1]
GH127 (1): AV49_20130 [AHU63655.1]
GH186 (2): AV49_11005 (MdoG) [AHU62107.1]; AV49_08330 (MdoD) [AHU61636.1]
GHnc (1): AV49_20810 [AHU63767.1]
GT1 (1): AV49_14960 [AHU62768.1]
GT2 (10): AV49_11820 [AHU62240.1]; AV49_11810 [AHU62238.1]; AV49_19765 (BcsA) [AHU63592.1]; AV49_03015 [AHU60760.1]; AV49_11000 [AHU62106.1]; AV49_11950 [AHU62265.1]; AV49_11970 [AHU62269.1]; AV49_12915 [AHU62431.1]; AV49_20300 [AHU63685.1]; AV49_13480 (short fragment) [AHU62526.1]
GT4 (6): AV49_11815 [AHU62239.1]; AV49_11895 [AHU62254.1]; AV49_20360 [AHU63697.1]; AV49_20375 [AHU63700.1]; AV49_11925 [AHU62260.1]; AV49_20335 [AHU63692.1]
GT5 (1): AV49_19300 (GlgA) [AHU63510.1]
GT8 (2): AV49_20355 [AHU63696.1]; AV49_20350 [AHU63695.1]
GT9 (3): AV49_20380 [AHU63701.1]; AV49_20325 [AHU63690.1]; AV49_20320 [AHU63689.1]
GT19 (1): AV49_01350 (LpxB) [AHU60469.1]
GT20 (1): AV49_06270 [AHU61292.1]
GT26 (1): AV49_21515 [AHU63882.1]
GT28 (1): AV49_00765 (MurG) [AHU60363.1]
GT30 (1): AV49_20385 [AHU63702.1]
GT35 (2): AV49_19295 [AHU63509.1]; AV49_19200 [AHU63490.1]
GT51 (4): AV49_19080 (MrcA) [AHU63469.1]; AV49_01135 (MrcB) [AHU60428.1]; AV49_18120 (MtgA) [AHU63311.1]; AV49_14305 [AHU62658.1]
GT56 (1): AV49_21505 [AHU63880.1]
GT73 (1): AV49_20340 [AHU63693.1]
GT83 (1): AV49_12930 (ArnT) [AHU62434.1]
GT119 (2): AV49_00760 [AHU60362.1]; AV49_03430 [AHU60833.1]
GT120 (1): AV49_21510 [AHU63881.1]
GT121 (1): AV49_20330 [AHU63691.1]
GTnc (2): AV49_11960 [AHU62267.1]; AV49_22840 [AHU64089.1]
CE8 (1): AV49_04210 [AHU60954.1]
CE9 (1): AV49_03685 (NagA) [AHU60869.1]
CE11 (1): AV49_00795 (LpxC) [AHU60369.1]
CBM34+GH13 (1): AV49_02180 [AHU60611.1]
CBM48+GH13 (4): AV49_08690 [AHU61702.1]; AV49_19310 [AHU63512.1]; AV49_19315 [AHU63513.1]; AV49_08680 [AHU61700.1]
CBM50 (4): AV49_15800 (NlpD) [AHU62916.1]; AV49_06475 [AHU61328.1]; AV49_16475 [AHU63032.1]; AV49_15080 [AHU62789.1]